A KEGG organism pathway
Organism: Staphylococcus aureus subsp. aureus Newman (Prokaryotes > Bacteria > Bacilli > Staphylococcus)
Genes are placed on KEGG's reference pathway by orthology. The organism may not use every step.

## Genes
rpoB (NWMN_0504): DNA-directed RNA polymerase beta chain [K03043; EC 2.7.7.6]
rpoC (NWMN_0505): DNA-directed RNA polymerase beta' chain protein [K03046; EC 2.7.7.6]
rpoE (NWMN_2032): DNA-directed RNA polymerase delta subunit [K03048]
rpoA (NWMN_2126): DNA-directed RNA polymerase alpha chain [K03040; EC 2.7.7.6]

The pathway described above: RNA polymerase - Staphylococcus aureus subsp. aureus Newman
KEGG pathway sae03020
Class: Genetic Information Processing > Transcription
